Chloroalkane and chloroalkene degradation - Bacillus toyonensis
KEGG pathway bty00625
Organism: Bacillus toyonensis (Prokaryotes > Bacteria > Bacilli > Bacillus)
Derived from the reference map by orthology, which does not show that the pathway is active here.
Class: Metabolism > Xenobiotics biodegradation and metabolism

Reactions:
* Chloroacetaldehyde => Chloroacetic acid. Chloroacetaldehyde + NAD+ + H2O <=> Chloroacetic acid + NADH + H+ (R05286, EC 1.2.1.3). Catalysed by aldehyde dehydrogenase (NAD+): Btoyo_0116, Btoyo_0767, Btoyo_3622, Btoyo_3925.
* Chloroacetic acid => Glycolate. Chloroacetic acid + H2O <=> Glycolate + Hydrochloric acid (R05287, EC 3.8.1.2). Catalysed by 2-haloacid dehalogenase: Btoyo_0563, Btoyo_2604.
* trans-3-Chloro-2-propene-1-ol => trans-3-Chloroallyl aldehyde. trans-3-Chloro-2-propene-1-ol + NAD+ <=> trans-3-Chloroallyl aldehyde + NADH + H+ (R05233, EC 1.1.1.1). Catalysed by acetaldehyde dehydrogenase / alcohol dehydrogenase: Alcohol dehydrogenase (Btoyo_1608); alcohol dehydrogenase, propanol-preferring: Btoyo_4848.
* trans-3-Chloroallyl aldehyde => trans-3-Chloroacrylic acid. trans-3-Chloroallyl aldehyde + H2O <=> trans-3-Chloroacrylic acid + 2 H+ (R05237, EC 1.2.1.3). Catalysed by aldehyde dehydrogenase (NAD+): Btoyo_0116, Btoyo_0767, Btoyo_3622, Btoyo_3925.
* cis-3-Chloro-2-propene-1-ol => cis-3-Chloroallyl aldehyde. cis-3-Chloro-2-propene-1-ol + NAD+ <=> cis-3-Chloroallyl aldehyde + NADH + H+ (R05234, EC 1.1.1.1). Catalysed by acetaldehyde dehydrogenase / alcohol dehydrogenase: Alcohol dehydrogenase; alcohol dehydrogenase, propanol-preferring: Btoyo_4848.
* cis-3-Chloroallyl aldehyde => cis-3-Chloroacrylic acid. cis-3-Chloroallyl aldehyde + H2O <=> cis-3-Chloroacrylic acid + 2 H+ (R05238, EC 1.2.1.3). Catalysed by aldehyde dehydrogenase (NAD+): Btoyo_0116, Btoyo_0767, Btoyo_3622, Btoyo_3925.
